L-proline biosynthesis III in Minicystis rosea
Subsystem of Minicystis-rosea (paromita98/RECONSTRUCTION-OF-GENOME-SCALE-METABOLIC-MODEL), a genome-scale metabolic model of Minicystis rosea. It holds 8 reactions.

- 2-Oxoglutarate + Ornithine ⇌ L-Glutamate + L-Glutamate5-semialdehyde in the cytosol. L-Ornithine:2-oxo-acid aminotransferase (EC 2.6.1.13), no gene assigned.
- L-Glutamate5-semialdehyde → H+ + H2O + 1-Pyrroline-5-carboxylate in the cytosol. L-glutamate 5-semialdehyde dehydratase (spontaneous), no gene assigned.
- 2 H+ + NADH + 1-Pyrroline-5-carboxylate → NAD + L-Proline in the cytosol. L-Proline:NAD+ 5-oxidoreductase (EC 1.5.1.2), no gene assigned.
- L-Proline + Ubiquinone-8 → H+ + 1-Pyrroline-5-carboxylate + Ubiquinol-8 in the cytosol. proline oxidase (EC 1.5.1.2), no gene assigned.
- 2 H+ + NADPH + 1-Pyrroline-5-carboxylate → NADP + L-Proline in the cytosol. L-Proline:NADP+ 5-oxidoreductase (EC 1.5.1.2), no gene assigned.
- 2-Oxoglutarate + Ornithine → H+ + H2O + L-Glutamate + 3,4-Dihydro-2H-Pyrrole-2-carboxylate in the cytosol. L-ornithine:2-oxoglutarate aminotransferase (EC 2.6.1.13), no gene assigned.
- NAD + trans-4-Hydroxy-L-proline → 2 H+ + NADH + 3-Hydroxy-L-1-pyrroline-5-carboxylate in the cytosol. trans-4-Hydroxy-L-proline:NAD+ 5-oxidoreductase (EC 1.5.1.2), no gene assigned.
- NADP + trans-4-Hydroxy-L-proline → 2 H+ + NADPH + 3-Hydroxy-L-1-pyrroline-5-carboxylate in the cytosol. trans-4-Hydroxy-L-proline:NADP+ 5-oxidoreductase (EC 1.5.1.2), no gene assigned.